Protoporphyrin-IX biosynthesis in Novosphingobium barchaimii LL02

Class: Porphyrin-containing compound metabolism. Proteins placed by automatic annotation (unreviewed entries).

Sub-pathway: 5-aminolevulinate from glycine
Step 1 of 1: 5-aminolevulinate synthase (EC 2.3.1.37). Genes: V474_11120 (A0A0J7Y8S3)
  succinyl-CoA + glycine + H(+) = 5-aminolevulinate + CO2 + CoA [RHEA:12921]

Sub-pathway: coproporphyrinogen-III from 5-aminolevulinate
Step 1 of 4: porphobilinogen synthase (EC 4.2.1.24). Genes: V474_25225 (A0A0J7XMC6)
  2 5-aminolevulinate = porphobilinogen + 2 H2O + H(+) [RHEA:24064]
Step 2 of 4: hydroxymethylbilane synthase (EC 2.5.1.61). Genes: hemC (V474_21900, A0A0J7XTL5)
  4 porphobilinogen + H2O = hydroxymethylbilane + 4 NH4(+) [RHEA:13185]
Step 4 of 4: uroporphyrinogen decarboxylase (EC 4.1.1.37). Genes: hemE (V474_25110, A0A0J7XME5)
  uroporphyrinogen III + 4 H(+) = coproporphyrinogen III + 4 CO2 [RHEA:19865]

Sub-pathway: protoporphyrin-IX from protoporphyrinogen-IX
Step 1 of 1. Genes: V474_25115 (A0A0J8ACH7)
  protoporphyrinogen IX + 3 A = protoporphyrin IX + 3 AH2 [RHEA:62000]
